MapMan bin: Carbohydrate metabolism > starch metabolism > degradation > phosphorylation
Species: Glycine max
Database: MapMan bin assignment (MapMan store resource 533)
Identifier: 3.2.3.1
Parent bin: Carbohydrate metabolism > starch metabolism > degradation
Child terms with annotated genes: Carbohydrate metabolism > starch metabolism > degradation > phosphorylation > glucan, water dikinase (GWD) (2); Carbohydrate metabolism > starch metabolism > degradation > phosphorylation > phosphoglucan, water dikinase (PWD) (2); Carbohydrate metabolism > starch metabolism > degradation > phosphorylation > regulatory protein (ESV1) of dikinase activities (2); Carbohydrate metabolism > starch metabolism > degradation > phosphorylation > regulatory protein (LESV) (1)

Carbohydrate metabolism > starch metabolism > degradation > phosphorylation > glucan, water dikinase (GWD) (2):
- LOC100788421 (alpha-glucan water dikinase, chloroplastic)
- LOC100802675 (alpha-glucan water dikinase, chloroplastic)

Carbohydrate metabolism > starch metabolism > degradation > phosphorylation > phosphoglucan, water dikinase (PWD) (2):
glyma.10g298000 glyma.20g249000

Carbohydrate metabolism > starch metabolism > degradation > phosphorylation > regulatory protein (ESV1) of dikinase activities (2):
- LOC100788155 (uncharacterized LOC100788155)
- glyma.04g018400

Carbohydrate metabolism > starch metabolism > degradation > phosphorylation > regulatory protein (LESV) (1):
LOC100810326
